Organism: Granulibacter bethesdensis CGDNIH1. Proteins placed by automatic annotation (unreviewed entries).

Sub-pathway: D-ribose 5-phosphate from beta-D-ribopyranose
Step 2 of 2: ribokinase (EC 2.7.1.15). Genes: rbsK (GbCGDNIH1_1810, Q0BR44)
  D-ribose + ATP = D-ribose 5-phosphate + ADP + H(+) [RHEA:13697]

Pathway: D-ribose degradation (carbohydrate metabolism) in Granulibacter bethesdensis CGDNIH1.
